Organism: Arabidopsis thaliana
Source: MapMan bin assignment (MapMan store resource 532)

Genes assigned to this bin (1):
- AT3G53140 (O-methyltransferase family protein)

MapMan bin: Coenzyme metabolism > NAD/NADP biosynthesis > NAD homeostasis > nicotinate N-methyltransferase (NANMT)
Identifier: 7.9.6.1
Parent bin: Coenzyme metabolism > NAD/NADP biosynthesis > NAD homeostasis
